EMBL GEMs Thioflexothrix psekupsii D3: Oxidative Phosphorylation
Organism: Thioflexothrix psekupsii D3
19 reactions and 20 genes.
The model file names no subsystems; reactions are grouped by the subsystem or pathway that their identifiers have in BiGG, VMH, KEGG or MetaCyc, so a group may be only a fragment of its pathway.

- ATP [cytosol] + H2O [cytosol] + Calcium [extracellular space] -> ADP [cytosol] + Calcium [cytosol] + H+ [cytosol] + Phosphate [cytosol]. Calcium transport via ABC system (EC 3.6.3.8), encoded by WP_086488906.1.
- 2 H+ [cytosol] + 0.5 O2 [cytosol] + Ubiquinol-8 [cytosol] -> H2O [cytosol] + Ubiquinone-8 [cytosol] + 2 H+ [extracellular space]. Cytochrome oxidase bd (ubiquinol-8: 2 protons), encoded by WP_086487526.1 and WP_086487527.1.
- 2 H+ [cytosol] + 0.5 O2 [cytosol] + Ubiquinol-8 [cytosol] -> H2O [cytosol] + Ubiquinone-8 [cytosol] + 2 H+ [periplasm]. Cytochrome oxidase bd (ubiquinol-8: 2 protons) (periplasm), encoded by WP_086487526.1 and WP_086487527.1.
- 2 H+ [cytosol] + H2 [cytosol] + Ubiquinone-8 [cytosol] -> Ubiquinol-8 [cytosol] + 2 H+ [extracellular space]. Hydrogenase (ubiquinone-8: 2 protons), encoded by WP_086487127.1 and WP_086487128.1 and WP_086487129.1.
- 2 H+ [cytosol] + H2 [cytosol] + Ubiquinone-8 [cytosol] -> Ubiquinol-8 [cytosol] + 2 H+ [periplasm]. Hydrogenase (ubiquinone-8: 2 protons) (periplasm), encoded by WP_086487127.1 and WP_086487128.1 and WP_086487129.1.
- D-Lactate + Ubiquinone-8 -> Pyruvate + Ubiquinol-8 in the cytosol. D-lactate dehydrogenase, encoded by WP_086489779.1.
- L-Lactate + Ubiquinone-8 -> Pyruvate + Ubiquinol-8 in the cytosol. L-Lactate dehydrogenase (ubiquinone) (EC 1.1.2.3), encoded by WP_086486878.1 and WP_086488312.1 and WP_086488313.1.
- H+ + NADPH + Ubiquinone-8 -> NADP+ + Ubiquinol-8 in the cytosol. NADPH Quinone Reductase (Ubiquinone-8), encoded by WP_086487055.1.
- NAD+ + NADPH -> NADH + NADP+ in the cytosol. NAD transhydrogenase (EC 1.6.1.3), encoded by WP_086487779.1 or (WP_086489255.1 and WP_086489256.1 and WP_086489625.1).
- H+ + NADPH + Ubiquinone -> NADP+ + Ubiquinol in the cytosol. QRr, encoded by WP_086488695.1.
- H+ + NADPH + Oxidized thioredoxin -> NADP+ + Reduced thioredoxin in the cytosol. Thioredoxin reductase (NADPH) (EC 1.8.1.9), encoded by WP_086487020.1 or WP_086489223.1 or (WP_086487020.1 and WP_086489223.1) or (WP_086489223.1 and WP_086489267.1).
- 2 H+ [cytosol] + Menaquinol 8 [cytosol] + 0.5 O2 [cytosol] -> H2O [cytosol] + Menaquinone 8 [cytosol] + 2 H+ [periplasm]. Cytochrome oxidase bd (menaquinol-8: 2 protons) (periplasm), encoded by WP_086487526.1 and WP_086487527.1.
- 2 H+ [cytosol] + H2 [cytosol] + Menaquinone 8 [cytosol] -> Menaquinol 8 [cytosol] + 2 H+ [periplasm]. Hydrogenase (menaquinone8: 2 protons) (periplasm), encoded by WP_086487127.1 and WP_086487128.1 and WP_086487129.1.
- L-Lactate + Menaquinone 8 -> Menaquinol 8 + Pyruvate in the cytosol. L-Lactate dehydrogenase (menaquinone) (EC 1.1.2.3), encoded by WP_086486878.1 and WP_086488312.1 and WP_086488313.1.
- H+ + Menaquinone 8 + NADH -> Menaquinol 8 + NAD+ in the cytosol. NADH dehydrogenase (menaquinone-8 & 0 protons), encoded by WP_086489452.1.
- H+ + Menaquinone 8 + NADPH -> Menaquinol 8 + NADP+ in the cytosol. NADPH Quinone Reductase (Menaquinone-8), encoded by WP_086489452.1.
- 2-Demethylmenaquinone 8 [cytosol] + 2 H+ [cytosol] + H2 [cytosol] -> 2-Demethylmenaquinol 8 [cytosol] + 2 H+ [extracellular space]. Hydrogenase (Demethylmenaquinone-8: 2 protons) (EC 1.18.99.1), encoded by WP_086487127.1 and WP_086487128.1 and WP_086487129.1.
- 2-Demethylmenaquinol 8 [cytosol] + H+ [extracellular space] + Trimethylamine N-oxide [extracellular space] -> 2-Demethylmenaquinone 8 [cytosol] + H2O [extracellular space] + Trimethylamine [extracellular space]. Trimethylamine N-oxide reductase (demethylmenaquinol 8), no gene assigned.
- 2-Demethylmenaquinone 8 [cytosol] + 2 H+ [cytosol] + H2 [cytosol] -> 2-Demethylmenaquinol 8 [cytosol] + 2 H+ [periplasm]. Hydrogenase (Demethylmenaquinone-8: 2 protons) (periplasm) (EC 1.18.99.1), encoded by WP_086487127.1 and WP_086487128.1 and WP_086487129.1.